# Predicted complex CNGA4-FAM3D-PKD2-PKD2L2 and others
Organism: Homo sapiens
Complex Portal accession: CPX-21799

Components:
PKD2 (Polycystin-2, UniProt Q13563)
TRPM8 (Transient receptor potential cation channel subfamily M member 8, UniProt Q7Z2W7)
CNGA4 (Cyclic nucleotide-gated channel alpha-4, UniProt Q8IV77)
TRPM4 (Transient receptor potential cation channel subfamily M member 4, UniProt Q8TD43)
FAM3D (Protein FAM3D, UniProt Q96BQ1)
PKD2L2 (Polycystin-2-like protein 2, UniProt Q9NZM6)

hu.MAP: huMAP3_11884.1
Evidence: machine learning method evidence used in automatic assertion (ECO:0008004)